MapMan bin: Cell wall organisation > hemicellulose > mixed-linked glucan
Species: Triticum dicoccoides
Database: MapMan bin assignment (PLAZA 5.0)
Identifier: 21.2.4
Parent bin: Cell wall organisation > hemicellulose
Child terms with annotated genes: Cell wall organisation > hemicellulose > mixed-linked glucan > D-glucan synthase (CSLF) (17); Cell wall organisation > hemicellulose > mixed-linked glucan > D-glucan synthase (CSLH) (3)

Cell wall organisation > hemicellulose > mixed-linked glucan > D-glucan synthase (CSLF) (17):
- LOC119336022 (mixed-linked glucan synthase 2-like)
- LOC119354201 (probable mixed-linked glucan synthase 8)
- LOC119354203 (probable mixed-linked glucan synthase 3)
- TRIDC1BG018420
- LOC119332135 (mixed-linked glucan synthase 2-like)
- TRIDC2BG031630
- TRIDC2AG027560
- LOC119363368 (probable mixed-linked glucan synthase 3)
- LOC119363366 (probable mixed-linked glucan synthase 8)
- TRIDC1AG016480
- TRIDC2AG081390
- LOC119354204 (probable mixed-linked glucan synthase 3)
- LOC119328914 (probable mixed-linked glucan synthase 6)
- LOC119369010 (mixed-linked glucan synthase 2-like)
- TRIDC2BG031650
- TRIDC2AG027540
- TRIDC2BG031610

Cell wall organisation > hemicellulose > mixed-linked glucan > D-glucan synthase (CSLH) (3):
- LOC119274439 (cellulose synthase-like protein H1)
- LOC119364285 (cellulose synthase-like protein H1)
- TRIDC3BG000180
